# Biosynthesis of unsaturated fatty acids - Eleftheria terrae
KEGG pathway etb01040
Organism: Eleftheria terrae (Prokaryotes > Bacteria > Betaproteobacteria > Eleftheria)
Genes are placed on KEGG's reference pathway by orthology. The organism may not use every step.
Class: Metabolism > Lipid metabolism

Reactions
- Palmitoyl-CoA => Hexadecanoic acid. Palmitoyl-CoA + H2O <=> CoA + Hexadecanoic acid (R01274, EC 3.1.2.2, 3.1.2.-). Catalysed by acyl-CoA thioesterase I: N7L95_03780; acyl-CoA thioesterase: N7L95_09820.
- Stearoyl-CoA => Oleoyl-CoA. Stearoyl-CoA + 2 Ferrocytochrome b5 + Oxygen + 2 H+ <=> Oleoyl-CoA + 2 Ferricytochrome b5 + 2 H2O (R02222, EC 1.14.19.1). Catalysed by stearoyl-CoA desaturase (Delta-9 desaturase): N7L95_15440, N7L95_16050, N7L95_21520.
- Palmitoyl-CoA => Palmitoleoyl-CoA. Palmitoyl-CoA + 2 Ferrocytochrome b5 + Oxygen + 2 H+ <=> Palmitoleoyl-CoA + 2 Ferricytochrome b5 + 2 H2O (R12173, EC 1.14.19.1). Catalysed by stearoyl-CoA desaturase (Delta-9 desaturase): N7L95_15440, N7L95_16050, N7L95_21520.
